A KEGG organism pathway
Organism: Plantibacter flavus (Prokaryotes > Bacteria > Actinomycetota > Plantibacter)
The steps and any description are KEGG's general ones. This genome's genes are matched to them by orthology.
Only part of this genome's gene assignments is listed here.

[Reactions]
- L-Glutamate <=> Ammonia + 2-Oxoglutarate. L-Glutamate + NADP+ + H2O <=> 2-Oxoglutarate + Ammonia + NADPH + H+ (R00248, EC 1.4.1.13). Catalysed by glutamate synthase (NADPH) small chain: gltD (BWO91_10375).
- L-Glutamine + 2-Oxoglutarate => L-Glutamate. 2 L-Glutamate + NADP+ <=> L-Glutamine + 2-Oxoglutarate + NADPH + H+ (R00114, EC 1.4.1.13). Catalysed by glutamate synthase (NADPH) small chain: gltD.
- L-Glutamine => Ammonia + L-Glutamate. L-Glutamine + H2O <=> L-Glutamate + Ammonia (R00256, EC 3.5.1.2, 6.3.5.5). Catalysed by carbamoyl-phosphate synthase large subunit: carB (BWO91_10275); phosphoribosylformylglycinamidine synthase subunit PurQ / glutaminase: BWO91_04170.
- L-Glutamine => Carbamoyl phosphate. 2 ATP + L-Glutamine + HCO3- + H2O <=> 2 ADP + Orthophosphate + L-Glutamate + Carbamoyl phosphate (R00575, EC 6.3.5.5). Catalysed by carbamoyl-phosphate synthase large subunit: carB.
- L-Aspartate <=> Oxaloacetate. L-Aspartate + 2-Oxoglutarate <=> Oxaloacetate + L-Glutamate (R00355, EC 2.6.1.1). Catalysed by aspartate aminotransferase: BWO91_16055.
- L-Aspartate => Fumarate. L-Aspartate <=> Fumarate + Ammonia (R00490, EC 4.3.1.1). Catalysed by aspartate ammonia-lyase: aspA (BWO91_12060).

This pathway is Alanine, aspartate and glutamate metabolism - Plantibacter flavus.
KEGG pathway pflu00250
Class: Metabolism > Amino acid metabolism
